Organism: Oidiodendron maius Zn. Proteins placed by automatic annotation (unreviewed entries).

Sub-pathway: 2-hydroxy-3-oxobutyl phosphate from D-ribulose 5-phosphate
Step 1 of 1: 3,4-dihydroxy-2-butanone-4-phosphate synthase (EC 4.1.99.12). Genes: OIDMADRAFT_157456 (A0A0C3DSA8)
  D-ribulose 5-phosphate = (2S)-2-hydroxy-3-oxobutyl phosphate + formate + H(+) [RHEA:18457]

Sub-pathway: riboflavin from 2-hydroxy-3-oxobutyl phosphate and 5-amino-6-(D-ribitylamino)uracil
Step 1 of 2: 6,7-dimethyl-8-ribityllumazine synthase (EC 2.5.1.78). Genes: OIDMADRAFT_39265 (A0A0C3D0K1)
  (2S)-2-hydroxy-3-oxobutyl phosphate + 5-amino-6-(D-ribitylamino)uracil = 6,7-dimethyl-8-(1-D-ribityl)lumazine + phosphate + 2 H2O + H(+) [RHEA:26152]

Pathway: riboflavin biosynthesis (cofactor biosynthesis) in Oidiodendron maius Zn.
